# Cobalamin transport and metabolism - Gracilibacillus caseinilyticus
KEGG pathway gcs04980
Organism: Gracilibacillus caseinilyticus (Prokaryotes > Bacteria > Bacilli > Gracilibacillus)
The steps and any description are KEGG's general ones. This genome's genes are matched to them by orthology.
Class: Organismal Systems > Digestive system

[Interactions and regulation (reference wiring, genes placed by orthology)]
* MUN88_01330 [MMAB] activates Cob(II)alamin by binding.

[Genes]
* MUN88_01330: cob(I)yrinic acid a,c-diamide adenosyltransferase [K00798; EC 2.5.1.17]
